Pathway: Cyanoamino acid metabolism - Alistipes shahii
KEGG pathway ash00460
Organism: Alistipes shahii (Prokaryotes > Bacteria > Bacteroidota > Alistipes)
Projected from a reference pathway through KEGG orthologs, so not all of it need apply to this organism.
Class: Metabolism > Metabolism of other amino acids

[Reactions]
* L-Asparagine => L-Aspartate. L-Asparagine + H2O <=> L-Aspartate + Ammonia (R00485, EC 3.5.1.1). Catalysed by L-asparaginase: AL1_16350.
* Dhurrin => (S)-4-Hydroxymandelonitrile. Dhurrin + H2O <=> (S)-4-Hydroxymandelonitrile + beta-D-Glucose (R10035, EC 3.2.1.21). Catalysed by beta-glucosidase: AL1_02170, AL1_11640, AL1_13740, AL1_13770, AL1_13780, AL1_15910.
* Glycine <=> L-Serine. 5,10-Methylenetetrahydrofolate + Glycine + H2O <=> Tetrahydrofolate + L-Serine (R00945, EC 2.1.2.1). Catalysed by glycine hydroxymethyltransferase: AL1_05020.
* Prunasin => Mandelonitrile. Prunasin + H2O <=> Mandelonitrile + D-Glucose (R02558, EC 3.2.1.21). Catalysed by beta-glucosidase: AL1_02170, AL1_11640, AL1_13740, AL1_13770, AL1_13780, AL1_15910.
* Amygdalin => Prunasin. Prunasin + D-Glucose <=> Amygdalin + H2O (R02985, EC 3.2.1.21). Catalysed by beta-glucosidase: AL1_02170, AL1_11640, AL1_13740, AL1_13770, AL1_13780, AL1_15910.
* Lotaustralin => (2R)-2-Hydroxy-2-methylbutanenitrile. Lotaustralin + H2O <=> (2R)-2-Hydroxy-2-methylbutanenitrile + beta-D-Glucose (R10039, EC 3.2.1.21). Catalysed by beta-glucosidase: AL1_02170, AL1_11640, AL1_13740, AL1_13770, AL1_13780, AL1_15910.
* Linamarin => Acetone cyanohydrin. Linamarin + H2O <=> Acetone cyanohydrin + beta-D-Glucose (R10040, EC 3.2.1.21). Catalysed by beta-glucosidase: AL1_02170, AL1_11640, AL1_13740, AL1_13770, AL1_13780, AL1_15910.
